Phosphonate and phosphinate metabolism - Streptomyces incarnatus
KEGG pathway sinn00440
Organism: Streptomyces incarnatus (Prokaryotes > Bacteria > Actinomycetota > Streptomyces)
Projected from a reference pathway through KEGG orthologs, so not all of it need apply to this organism.
Class: Metabolism > Metabolism of other amino acids

[Reactions]
  Phosphoenolpyruvate <=> 3-Phosphonopyruvate (R00661, EC 5.4.2.9). Catalysed by phosphoenolpyruvate phosphomutase: ABB07_09595.
  Demethylphosphinothricin => N-Acetyldemethylphosphinothricin. Demethylphosphinothricin + Acetyl-CoA <=> N-Acetyldemethylphosphinothricin + CoA (R08871, EC 2.3.1.183). Catalysed by phosphinothricin acetyltransferase: ABB07_21830.
  L-Phosphinothricin => N-Acetylphosphinothricin. Acetyl-CoA + L-Phosphinothricin <=> CoA + N-Acetylphosphinothricin (R08938, EC 2.3.1.183). Catalysed by phosphinothricin acetyltransferase: ABB07_21830.
  N-Monomethyl-2-aminoethylphosphonate => Phosphonoacetaldehyde. N-Monomethyl-2-aminoethylphosphonate + Oxygen + H2O <=> Phosphonoacetaldehyde + Methylamine + Hydrogen peroxide (R13384, EC 1.5.3.27). Catalysed by 2-(methylaminoethyl)phosphonate oxidase: ABB07_23720.
  2-Aminoethylphosphonate => Phosphonoacetaldehyde. 2-Aminoethylphosphonate + Oxygen + H2O <=> Phosphonoacetaldehyde + Ammonia + Hydrogen peroxide (R13389, EC 1.5.3.27). Catalysed by 2-(methylaminoethyl)phosphonate oxidase: ABB07_23720.
